Lipoprotein biosynthesis (diacylglyceryl transfer) in Exiguobacterium oxidotolerans

Class: Protein modification. Proteins placed by automatic annotation (unreviewed entries).

Member: phosphatidylglycerol--prolipoprotein diacylglyceryl transferase (EC 2.5.1.145). Genes: lgt (EXIGUO9Y_270066, A0A653IB40)
  L-cysteinyl-[prolipoprotein] + a 1,2-diacyl-sn-glycero-3-phospho-(1'-sn-glycerol) = an S-1,2-diacyl-sn-glyceryl-L-cysteinyl-[prolipoprotein] + sn-glycerol 1-phosphate + H(+) [RHEA:56712]
